# Chromatin organisation > organelle machinery > SWI-B chromatin-remodeling complexes > component SWIB

Organism: Solanum lycopersicum
Source: MapMan bin assignment (PLAZA 5.0)

Genes assigned to this bin (3):
- LOC101245505 (SWIB_MDM2 domain protein)
- LOC101253218 (upstream activation factor subunit UAF30)
- Solyc08g005590.4

Identifier: 12.6.1.1
Parent bin: Chromatin organisation > organelle machinery > SWI-B chromatin-remodeling complexes
